Siroheme biosynthesis in Lachnellula subtilissima

Class: Porphyrin-containing compound metabolism. Proteins placed by automatic annotation (unreviewed entries).

Sub-pathway: sirohydrochlorin from precorrin-2
Step 1 of 1: precorrin-2 dehydrogenase (EC 1.3.1.76). Genes: met8 (LSUB1_G004284, A0A8H8UBW2)
  precorrin-2 + NAD(+) = sirohydrochlorin + NADH + 2 H(+) [RHEA:15613]
